Folate biosynthesis in unclassified Megasphaera (metagenomic species pangenome msp_2066)
Subsystem of Gut microbiome atlas model msp_2066, a genome-scale metabolic model of unclassified Megasphaera (metagenomic species pangenome msp_2066). It holds 11 reactions.
The model file names no subsystems; reactions are grouped by the subsystem or pathway that their identifiers have in BiGG, VMH, KEGG or MetaCyc, so a group may be only a fragment of its pathway.

1. GTP 7,8-8,9-dihydrolase, EC 3.5.4.16
   H2O + GTP → Formamidopyrimidine nucleoside triphosphate  (cytosol)

2. Formamidopyrimidine nucleoside triphosphate 7,8-8,9-dihydrolase, EC 3.5.4.16
   H2O + Formamidopyrimidine nucleoside triphosphate ⇌ Formate + H+ + 2,5-Diaminopyrimidine nucleoside triphosphate  (cytosol)

3. GTP 7,8-8,9-dihydrolase, EC 3.5.4.16, 6.-.-.-
   2,5-Diaminopyrimidine nucleoside triphosphate ⇌ 2,5-Diamino-6-(5'-triphosphoryl-3',4'-trihydroxy-2'-oxopentyl)- amino-4-oxopyrimidine  (cytosol)

4. 2-Amino-4-hydroxy-6-(erythro-1,2,3-trihydroxypropyl), EC 3.5.4.16
   2,5-Diamino-6-(5'-triphosphoryl-3',4'-trihydroxy-2'-oxopentyl)- amino-4-oxopyrimidine → H2O + 7,8-Dihydroneopterin 3'-triphosphate  (cytosol)

5. 2-Amino-4-hydroxy-6-(erythro-1,2,3-trihydroxypropyl), EC 4.2.3.12
   7,8-Dihydroneopterin 3'-triphosphate ⇌ H+ + Triphosphate + 6-Pyruvoyltetrahydropterin  (cytosol)

6. 2-Amino-4-hydroxy-6-(erythro-1,2,3-trihydroxypropyl), EC 3.1.3.1
   3 H2O + 7,8-Dihydroneopterin 3'-triphosphate → 3 Phosphate + 3 H+ + Dihydroneopterin  (cytosol)

7. Tetrahydrofolate:L-glutamate gamma-ligase (ADP-forming), EC 6.3.2.17
   ATP + L-Glutamate + Tetrahydrofolate → ADP + Phosphate + H+ + THF-L-glutamate  (cytosol)

8. 2-Amino-4-hydroxy-6-hydroxymethyl-7,8-dihydropteridine:4-, EC 2.5.1.15
   ABEE + 6-hydroxymethyl dihydropterin → H2O + Dihydropteroate  (cytosol)

9. 7,8-dihydropteroate:L-glutamate ligase (ADP-forming), EC 6.3.2.12, 6.3.2.17
   ATP + L-Glutamate + Dihydropteroate → ADP + Phosphate + H+ + Dihydrofolate  (cytosol)

10. ATP:2-amino-4-hydroxy-6-hydroxymethyl-7,8-dihydropteridine, EC 2.7.6.3
   ATP + 6-hydroxymethyl dihydropterin → AMP + 2-Amino-4-hydroxy-6-hydroxymethyl-7-8-dihydropteridinediphosphate  (cytosol)

11. 2-Amino-4-hydroxy-6-hydroxymethyl-7,8-dihydropteridine-, EC 2.5.1.15
   ABEE + 2-Amino-4-hydroxy-6-hydroxymethyl-7-8-dihydropteridinediphosphate → PPi + Dihydropteroate  (cytosol)